Organism: Listeria monocytogenes 10403S
Source: 10403s_RastCyc 1.0.2.1
This pathway was predicted computationally in this organism.

Reactions in order:
1. L-homoserine + acetyl-CoA => O-acetyl-L-homoserine + coenzyme A (EC 2.3.1.31)
   enzyme: FIG000716: Homoserine O-acetyltransferase (EC 2.3.1.31), encoded by LMRG_00276
2. O-acetyl-L-homoserine + hydrogen sulfide => H+ + L-homocysteine + acetate (EC 2.5.1.49)
   enzyme: FIG000417: O-acetylhomoserine sulfhydrylase (EC 2.5.1.49) / O-succinylhomoserine sulfhydrylase (EC 2.5.1.48), encoded by LMRG_00277

Genes (2): LMRG_00276, LMRG_00277

Pathway name: homocysteine biosynthesis

Identifier: PWY-5344
Pathway class: Other Amino Acid Biosynthesis
Linked pathways: L-homoserine -> homoserine biosynthesis
Evidence: computational
